# Phytohormone action > abscisic acid > conjugation and degradation

Organism: Sequoiadendron giganteum
Source: MapMan bin assignment (PLAZA 5.0)

Phytohormone action > abscisic acid > conjugation and degradation > abscisic acid hydroxylase (5):
SEGI_01948, SEGI_09088, SEGI_11295, SEGI_13890, SEGI_21573

Identifier: 11.1.3
Parent bin: Phytohormone action > abscisic acid
Child terms with annotated genes: Phytohormone action > abscisic acid > conjugation and degradation > abscisic acid hydroxylase (5)
